Ubiquinone biosynthesis in Sulfurospirillum diekertiae

Class: Cofactor biosynthesis. Proteins placed by automatic annotation (unreviewed entries).

Member: demethylmenaquinone methyltransferase (EC 2.1.1.163). Genes: menG (Sdiek1_0323, A0A1Y0HIT3)
  a 2-demethylmenaquinol + S-adenosyl-L-methionine = a menaquinol + S-adenosyl-L-homocysteine + H(+) [RHEA:42640]
